DNA replication - Arthrobacter citreus
KEGG pathway acit03030
Organism: Arthrobacter citreus (Prokaryotes > Bacteria > Actinomycetota > Arthrobacter)
Genes are placed on KEGG's reference pathway by orthology. The organism may not use every step.
Class: Genetic Information Processing > Replication and repair

Genes
* ligA (HPK19_19805): NAD-dependent DNA ligase LigA [K01972; EC 6.5.1.2]
* dnaB (HPK19_17765): replicative DNA helicase [K02314; EC 5.6.2.3]
* HPK19_01100: DNA primase [K02316; EC 2.7.7.101]
* polA (HPK19_22835): DNA polymerase I [K02335; EC 2.7.7.7]
* dnaE (HPK19_22745): DNA polymerase III subunit alpha [K02337; EC 2.7.7.7]
* dnaN (HPK19_17875): DNA polymerase III subunit beta [K02338; EC 2.7.7.7]
* holA (HPK19_23990): DNA polymerase III subunit delta [K02340; EC 2.7.7.7]
* holB (HPK19_18070): DNA polymerase III subunit delta' [K02341; EC 2.7.7.7]
* HPK19_04470: 3'-5' exonuclease [K02342; EC 2.7.7.7]
* dnaX (HPK19_18005): DNA polymerase III subunit gamma/tau [K02343; EC 2.7.7.7]
* HPK19_03675: single-stranded DNA-binding protein [K03111]
* ssb (HPK19_17790): single-stranded DNA-binding protein [K03111]
* HPK19_03500: reverse transcriptase-like protein [K03469; EC 3.1.26.4]
* HPK19_03505: reverse transcriptase-like protein [K03469; EC 3.1.26.4]
* HPK19_09585: ribonuclease HII [K03470; EC 3.1.26.4]
* HPK19_23015: ribonuclease HIII [K03471; EC 3.1.26.4]
* HPK19_09485: PolC-type DNA polymerase III [K03763; EC 2.7.7.7]
